Lipoprotein biosynthesis (signal peptide cleavage) in Photorhabdus asymbiotica subsp. asymbiotica ATCC 43949

Class: Protein modification. Proteins placed by automatic annotation (unreviewed entries).

Other members. Genes: lspA (PAU_00556, C7BJY2)
